EMBL GEMs Bacillus drentensis FJAT 10044: Carbohydrates and related molecules
Organism: Bacillus drentensis FJAT 10044
15 reactions and 10 genes.
The model file names no subsystems; reactions are grouped by the subsystem or pathway that their identifiers have in BiGG, VMH, KEGG or MetaCyc, so a group may be only a fragment of its pathway.

reaction | equation | compartment | EC | gene rule | PMID
Aldehyde dehydrogenase  propanal  NAD | H2O + NAD+ + Propanal -> 2 H+ + NADH + Propionate (n-C3:0) | cytosol | - | A6753_RS25040 [WP_066259338_1] | -
Aldehyde dehydrogenase  aminoacetaldehyde  NAD | H2O + NAD+ + Aminoacetaldehyde -> Glycine + H+ + NADH | cytosol | - | A6753_RS25040 [WP_066259338_1] | -
Aldehyde dehydrogenase  hexanal  NAD | H2O + NAD+ + Hexanal -> 2 H+ + Hexanoate (n-C6:0) + NADH | cytosol | 1.2.1.3, 1.2.1.36, 1.2.1.48 | A6753_RS25040 [WP_066259338_1] | -
Arabinose reductase | L-Arabinose + H+ + NADPH <-> NADP+ + L Arabinitol | cytosol | 1.1.1.2, 1.1.1.21 | A6753_RS05605 [WP_066250809_1] | -
Beta glucosidase  cellobiose | H2O + Cellobiose -> 2 D-Glucose | extracellular space | 3.2.1.21, 3.2.1.74 | A6753_RS11025 [WP_066253048_1] | -
Beta glucosidase  methyl alpha D glucoside | H2O + Alpha Methyl D glucoside -> D-Glucose + Methanol | extracellular space | 3.2.1.21 | A6753_RS11025 [WP_066253048_1] | -
Beta glucosidase | H2O + Beta Methylglucoside -> D-Glucose + Methanol | extracellular space | 3.2.1.21 | A6753_RS11025 [WP_066253048_1] | -
FORAMD | H2O + Formamide -> Formate + Ammonium | cytosol | 3.5.1.49 | - | -
Glyoxalate carboligase | 2 Glyoxylate + H+ -> CO2 + 2 Hydroxy 3 oxopropanoate | cytosol | 4.1.1.47 | - | -
2 hydroxy 3 oxopropionate reductase  NAD | (R)-Glycerate + NAD+ <-> H+ + NADH + 2 Hydroxy 3 oxopropanoate | cytosol | 1.1.1, 1.1.1.60 | A6753_RS09275 [WP_066252420_1] | -
Gluconokinase | ATP + D Gluconate -> 6-Phospho-D-gluconate + ADP + H+ | cytosol | 2.7.1.12 | gntK [WP_066250853_1] | -
Inositol catabolic reactions  lumped | ATP + 2-Inosose -> ADP + Dihydroxyacetone phosphate + 2 H+ + Malonate semialdehyde | cytosol | - | - | -
Salicin 6 phosphate glucohydrolase | H2O + Salicin 6-phosphate -> D-Glucose 6-phosphate + 2 Hydroxymethyl phenol | cytosol | 3.2.1.86 | WP_066250205.1 | -
Succinate dehydrogenase | FADH2 [cytosol] + 2 H+ [extracellular space] + Menaquinone 7 [cytosol] -> FAD [cytosol] + 2 H+ [cytosol] + Menaquinol 7 [cytosol] | several | - | sdhB [WP_066258005_1] and sdhA [WP_066258009_1] and A6753_RS21560 [WP_066258011_1] | -
Tartrate decarboxylase | H+ + L-tartrate -> CO2 + (R)-Glycerate | cytosol | 4.1.1.73 | A6753_RS15360 [WP_066255212_1] | -